A KEGG organism pathway
Organism: Cornus florida (flowering dogwood) (Eukaryotes > Plants > Eudicots > Dogwood family)
Projected from a reference pathway through KEGG orthologs, so not all of it need apply to this organism.
Only part of this genome's gene assignments is listed here.

Reactions
  Propenoyl-CoA <=> 3-Hydroxypropionyl-CoA. 3-Hydroxypropionyl-CoA <=> Propenoyl-CoA + H2O (R03045, EC 4.2.1.17). Catalysed by enoyl-CoA hydratase: 132291130.
  3-Hydroxypropionyl-CoA <=> 3-Hydroxypropanoate. 3-Hydroxypropanoate + CoA <=> 3-Hydroxypropionyl-CoA + H2O (R03158, EC 3.1.2.4). Catalysed by 3-hydroxyisobutyryl-CoA hydrolase: 132299143, 132304542.
  3-Oxopropanoate => Acetyl-CoA. 3-Oxopropanoate + CoA + NAD+ <=> Acetyl-CoA + CO2 + NADH + H+ (R00705, EC 1.2.1.18, 1.2.1.27). Catalysed by malonate-semialdehyde dehydrogenase (acetylating) / methylmalonate-semialdehyde dehydrogenase: 132294216.
  3-Oxopropanoate => Acetyl-CoA. 3-Oxopropanoate + CoA + NADP+ <=> Acetyl-CoA + CO2 + NADPH + H+ (R00706, EC 1.2.1.18). Catalysed by malonate-semialdehyde dehydrogenase (acetylating) / methylmalonate-semialdehyde dehydrogenase: 132294216.
  5,6-Dihydrouracil <=> Uracil. 5,6-Dihydrouracil + NADP+ <=> Uracil + NADPH + H+ (R00978, EC 1.3.1.2). Catalysed by dihydropyrimidine dehydrogenase (NADP+): 132282351.
  3-Ureidopropionate <=> beta-Alanine. 3-Ureidopropionate + H2O <=> beta-Alanine + CO2 + Ammonia (R00905, EC 3.5.1.6). Catalysed by beta-ureidopropionase: 132294226.
  Spermine => Spermidine + 3-Aminopropanal. Spermine + Oxygen + H2O <=> Spermidine + 3-Aminopropanal + Hydrogen peroxide (R09076, EC 1.5.3.16, 1.5.3.17). Catalysed by polyamine oxidase: 132295076; polyamine oxidase: 132311144.
  Spermidine => 1,3-Diaminopropane + 4-Aminobutyraldehyde. Spermidine + Oxygen + H2O <=> 1,3-Diaminopropane + 4-Aminobutyraldehyde + Hydrogen peroxide (R01914, EC 1.5.3.14). Catalysed by polyamine oxidase: 132295076.
  Spermidine => 3-Aminopropanal. Spermidine + Oxygen + H2O <=> Putrescine + 3-Aminopropanal + Hydrogen peroxide (R09077, EC 1.5.3.17). Catalysed by polyamine oxidase: 132311144.

This pathway is beta-Alanine metabolism - Cornus florida (flowering dogwood).
KEGG pathway cflo00410
Class: Metabolism > Metabolism of other amino acids
